Toll-like receptor signaling pathway - Aythya fuligula (tufted duck)
KEGG pathway aful04620
Organism: Aythya fuligula (tufted duck) (Eukaryotes > Animals > Birds > Anseriformes)
The steps and any description are KEGG's general ones. This genome's genes are matched to them by orthology.
Class: Organismal Systems > Immune system

## Interactions and regulation (reference wiring, genes placed by orthology)
Key: -> activation, -| inhibition, => induced expression, =| repressed expression, --- binding, -+- dissociation, ..> indirect effect, -/- lost interaction, ... state change.
116488885 [TLR1] --- TLR2/116488900 [TLR2]
TLR2/116488900 [TLR2] -> RAC1; the complex of MYD88 + TOLLIP + TIRAP
RAC1 -> PIK3CA group (PIK3CA, PIK3CB, PIK3CD, PIK3R2, PIK3R1, 116491758 [PIK3R1_2_3])
PIK3CA group -> AKT3/AKT1 (indirect effect)
AKT3/AKT1 -> NFKB1 (indirect effect)
NFKB1 => 116499453 [IL1B]; IL6; IL12A/IL12B; 116488615 [IL8]/116489070 [IL8]; 116497384 [CCL5]; 116497327 [CCL4] group (116497327 [CCL4], 116497330 [CCL4], 116497355 [CCL4], 116497359 [CCL4])
LY96 --- TLR4
TLR4 -> MYD88
MYD88 -> IRAK4; FADD
FADD -> 116490786 [CASP8]/116491006 [CASP8]
IRAK4 -> TRAF6
TRAF6 -> MAP3K7; IRF5
MAP3K7 -> IKBKB; MAP2K3/MAP2K6; MAP2K4 (phosphorylation)
IKBKB phosphorylates NFKBIA
NFKBIA -| NFKB1
MAP2K4 phosphorylates MAPK10/MAPK9/MAPK8
MAPK10/MAPK9/MAPK8 phosphorylates FOS/JUN
FOS/JUN => 116499453 [IL1B]; IL6; IL12A/IL12B; 116488615 [IL8]/116489070 [IL8]; 116497384 [CCL5]; 116497327 [CCL4] group
MAP2K3/MAP2K6 phosphorylates MAPK14/MAPK11/MAPK12
MAPK14/MAPK11/MAPK12 -> FOS/JUN
IRF5 => 116499453 [IL1B]; IL6; IL12A/IL12B; 116488615 [IL8]/116489070 [IL8]; 116497384 [CCL5]; 116500557 [IFNA]; 116501035 [IFNB] group (116501035 [IFNB], 116500389 [IFNB], 116500390 [IFNB], 116500391 [IFNB], 116500392 [IFNB])
IRF5 is linked to 116497327 [CCL4] group (relation type not given)
116488958 [TLR6] --- TLR2/116488900 [TLR2]
the complex of MYD88 + TIRAP -> TRAF6
TAB1 --- TAB2; MAP3K7
the complex of IKBKB + CHUK -> NFKB1
TLR5 -> MYD88
RIPK1 -| TRAF6
MAP3K8 -| NFKB1
MAP3K8 phosphorylates MAP2K1/MAP2K2
MAP2K1/MAP2K2 phosphorylates MAPK1
MAPK1 -> FOS/JUN
TLR3 -> TICAM1
TICAM1 -> TRAF3; the complex of TRAF6 + RIPK1
the complex of TRAF6 + RIPK1 -> MAP3K7
TRAF3 -> the complex of TBK1 + IKBKE
the complex of TBK1 + IKBKE -> IRF7 (phosphorylation)
IRF7 => 116500557 [IFNA]; 116501035 [IFNB] group
TLR7 --- MYD88
IRAK4 --- TRAF6
TRAF6 -> IRF7 (phosphorylation)
SPP1 -> IRF7
CHUK phosphorylates IRF7
116500557 [IFNA] -> IFNAR1/IFNAR2
IFNAR1/IFNAR2 -> JAK1
JAK1 -> the complex of STAT2 + STAT1
116501035 [IFNB] group -> IFNAR1/IFNAR2

## Genes
116488885: toll-like receptor 1 [K05398]
116488900: toll-like receptor 2 type-1 [K10159]
TLR2 (116488978): toll-like receptor 2 [K10159]
116488958: toll-like receptor 1 [K10169]
LY96 (116486468): lymphocyte antigen 96 [K05400]
TLR3 (116489280): toll-like receptor 3 [K05401]
TLR4 (116496923): toll-like receptor 4 [K10160]
TLR5 (116487020): toll-like receptor 5 [K10168]
TLR7 (116495507): toll-like receptor 7 isoform X1 [K05404]
CTSK (116499629): cathepsin K isoform X1 [K01371; EC 3.4.22.38]
RAC1 (116495209): ras-related C3 botulinum toxin substrate 1 isoform X1 [K04392]
PIK3CA (116492299): phosphatidylinositol 4,5-bisphosphate 3-kinase catalytic subunit alpha isoform [K00922; EC 2.7.1.153]
PIK3CB (116492415): phosphatidylinositol 4,5-bisphosphate 3-kinase catalytic subunit beta isoform [K00922; EC 2.7.1.153]
PIK3CD (116497623): phosphatidylinositol 4,5-bisphosphate 3-kinase catalytic subunit delta isoform [K00922; EC 2.7.1.153]
PIK3R2 (116499089): phosphatidylinositol 3-kinase regulatory subunit beta [K02649]
PIK3R1 (116501170): phosphatidylinositol 3-kinase regulatory subunit alpha isoform X1 [K02649]
116491758: phosphatidylinositol 3-kinase regulatory subunit gamma isoform X1 [K02649]
AKT3 (116488009): RAC-gamma serine/threonine-protein kinase [K04456; EC 2.7.11.1]
AKT1 (116489712): RAC-alpha serine/threonine-protein kinase [K04456; EC 2.7.11.1]
TOLLIP (116489347): toll-interacting protein isoform X1 [K05402]
MYD88 (116486798): myeloid differentiation primary response protein MyD88 [K04729]
TIRAP (116497789): toll/interleukin-1 receptor domain-containing adapter protein [K05403]
FADD (116489918): FAS-associated death domain protein [K02373]
116490786: caspase-8-like [K04398; EC 3.4.22.61]
116491006: caspase-8-like [K04398; EC 3.4.22.61]
IRAK4 (116502253): interleukin-1 receptor-associated kinase 4 [K04733; EC 2.7.11.1]
TRAF6 (116489674): TNF receptor-associated factor 6 [K03175; EC 2.3.2.27]
TAB1 (116486860): TGF-beta-activated kinase 1 and MAP3K7-binding protein 1 [K04403]
TAB2 (116487122): TGF-beta-activated kinase 1 and MAP3K7-binding protein 2 isoform X1 [K04404]
MAP3K7 (116487158): mitogen-activated protein kinase kinase kinase 7 isoform X1 [K04427; EC 2.7.11.25]
CHUK (116491240): LOW QUALITY PROTEIN: inhibitor of nuclear factor kappa-B kinase subunit alpha [K04467; EC 2.7.11.10]
IKBKB (116499350): inhibitor of nuclear factor kappa-B kinase subunit beta isoform X1 [K07209; EC 2.7.11.10]
NFKBIA (116489838): NF-kappa-B inhibitor alpha [K04734]
NFKB1 (116488446): nuclear factor NF-kappa-B p105 subunit isoform X1 [K02580]
MAP3K8 (116486568): mitogen-activated protein kinase kinase kinase 8 [K04415; EC 2.7.11.25]
MAP2K1 (116493377): dual specificity mitogen-activated protein kinase kinase 1 isoform X1 [K04368; EC 2.7.12.2]
MAP2K2 (116499043): dual specificity mitogen-activated protein kinase kinase 2 [K04369; EC 2.7.12.2]
MAPK1 (116496022): mitogen-activated protein kinase 1 [K04371; EC 2.7.11.24]
MAP2K3 (116495505): dual specificity mitogen-activated protein kinase kinase 3 isoform X1 [K04432; EC 2.7.12.2]
MAP2K6 (116496466): dual specificity mitogen-activated protein kinase kinase 6 [K04433; EC 2.7.12.2]
MAP2K4 (116496474): dual specificity mitogen-activated protein kinase kinase 4 isoform X1 [K04430; EC 2.7.12.2]
MAPK14 (116498684): mitogen-activated protein kinase 14 [K04441; EC 2.7.11.24]
MAPK11 (116489834): mitogen-activated protein kinase 11 [K04441; EC 2.7.11.24]
MAPK12 (116489843): mitogen-activated protein kinase 12 [K04441; EC 2.7.11.24]
MAPK10 (116489162): mitogen-activated protein kinase 10 isoform X1 [K04440; EC 2.7.11.24]
MAPK9 (116495022): mitogen-activated protein kinase 9 isoform X1 [K04440; EC 2.7.11.24]
MAPK8 (116491194): mitogen-activated protein kinase 8 isoform X1 [K04440; EC 2.7.11.24]
JUN (116492142): transcription factor AP-1 [K04448]
FOS (116489845): proto-oncogene c-Fos [K04379]
116499453: interleukin-1 receptor antagonist protein-like [K04519]
IL6 (116486491): interleukin-6 [K05405]
IL12A (116492528): interleukin-12 subunit alpha [K05406]
IL12B (116494936): interleukin-12 subunit beta [K05425]
116488615: interleukin-8-like [K10030]
116489070: interleukin-8 [K10030]
116497384: C-C motif chemokine 5-like [K12499]
116497327: C-C motif chemokine 4 homolog [K12964]
116497330: C-C motif chemokine 4 homolog [K12964]
116497355: C-C motif chemokine 4-like [K12964]
116497359: C-C motif chemokine 4-like [K12964]
TICAM1 (116499013): TIR domain-containing adapter molecule 1 [K05842]
RIPK1 (116486694): receptor-interacting serine/threonine-protein kinase 1 [K02861; EC 2.7.11.1]
IRF5 (116497862): interferon regulatory factor 5 [K09446]
IRF7 (116490112): interferon regulatory factor 7 [K09447]
SPP1 (116488825): osteopontin [K06250]
IKBKE (116498781): inhibitor of nuclear factor kappa-B kinase subunit epsilon [K07211; EC 2.7.11.10]
TBK1 (116501853): serine/threonine-protein kinase TBK1 [K05410; EC 2.7.11.10]
TRAF3 (116489623): TNF receptor-associated factor 3 isoform X1 [K03174]
CD40 (116495714): tumor necrosis factor receptor superfamily member 5 [K03160]
116493399: T-lymphocyte activation antigen CD80-like [K05412]
116491514: T-lymphocyte activation antigen CD86-like [K05413]
116500557: interferon alpha-2-like [K05414]
116501035: interferon-like [K05415]
116500389: interferon [K05415]
116500390: interferon [K05415]
116500391: interferon-like [K05415]
116500392: interferon [K05415]
IFNAR1 (116501182): interferon alpha/beta receptor 1 isoform X1 [K05130]
IFNAR2 (116495721): interferon alpha/beta receptor 2 [K05131]
JAK1 (116491721): tyrosine-protein kinase JAK1 [K11217; EC 2.7.10.2]
STAT1 (116490500): signal transducer and activator of transcription 1-alpha/beta isoform X1 [K11220]
STAT2 (116499942): signal transducer and activator of transcription 2 [K11221]
